MapMan bin: Multi-process regulation > PEB protein-dependent signalling > regulatory protein (PEBP)
Species: Salvia bowleyana
Database: MapMan bin assignment (PLAZA 5.0)
Identifier: 27.8.1
Parent bin: Multi-process regulation > PEB protein-dependent signalling

Genes assigned to this bin (8):
- SalBow3G2175
- SalBow8G4235
- SalBow6G5187
- SalBow8G0766
- SalBow4G3171
- SalBow3G0804
- SalBow3G0168
- SalBow8G1521
